Organism: Acidovorax kalamii. Proteins placed by automatic annotation (unreviewed entries).

Sub-pathway: acetoacetate and fumarate from L-phenylalanine
Step 1 of 6: phenylalanine 4-monooxygenase (EC 1.14.16.1). Genes: CBY09_09745 (A0A235ENG5)
  (6R)-L-erythro-5,6,7,8-tetrahydrobiopterin + L-phenylalanine + O2 = (4aS,6R)-4a-hydroxy-L-erythro-5,6,7,8-tetrahydrobiopterin + L-tyrosine [RHEA:20273]

Pathway: L-phenylalanine degradation (amino-acid degradation) in Acidovorax kalamii.
